# Butanoate metabolism - Rhynchophorus ferrugineus (red palm weevil)
KEGG pathway rfg00650
Organism: Rhynchophorus ferrugineus (red palm weevil) (Eukaryotes > Animals > Insects > Coleoptera)
Genes are placed on KEGG's reference pathway by orthology. The organism may not use every step.
Class: Metabolism > Carbohydrate metabolism

Ketone body biosynthesis, acetyl-CoA => acetoacetate/3-hydroxybutyrate/acetone (module M00088, partly present)
1. Acetyl-CoA <=> Acetoacetyl-CoA. 2 Acetyl-CoA <=> CoA + Acetoacetyl-CoA (R00238, EC 2.3.1.9). Catalysed by acetyl-CoA C-acetyltransferase: Acat1 (143193154), Acat2 (143197326).
2. Acetoacetyl-CoA + Acetyl-CoA => (S)-3-Hydroxy-3-methylglutaryl-CoA. (S)-3-Hydroxy-3-methylglutaryl-CoA + CoA <=> Acetyl-CoA + H2O + Acetoacetyl-CoA (R01978, EC 2.3.3.10). Catalysed by hydroxymethylglutaryl-CoA synthase: Hmgs (143196002).
3. (S)-3-Hydroxy-3-methylglutaryl-CoA => Acetoacetate + Acetyl-CoA. (S)-3-Hydroxy-3-methylglutaryl-CoA <=> Acetyl-CoA + Acetoacetate (R01360, EC 4.1.3.4). Catalysed by hydroxymethylglutaryl-CoA lyase: Hmgcl (143196965).
4. Acetoacetate <=> (R)-3-Hydroxybutanoate. Reaction R01361. No gene is listed for this step.
5. From the product of step 3: Acetoacetate => Acetone. Reaction R01366. No gene is listed for this step.

GABA (gamma-Aminobutyrate) shunt (module M00027, partly present)
1. L-Glutamate => 4-Aminobutanoate. L-Glutamate <=> 4-Aminobutanoate + CO2 (R00261, EC 4.1.1.15). Catalysed by glutamate decarboxylase: Gad1 (143201461).
2. 4-Aminobutanoate <=> Succinate semialdehyde. Reaction R01648 or R10178. No gene is listed for this step.
3. Succinate semialdehyde => Succinate. Succinate semialdehyde + NAD+ + H2O <=> Succinate + NADH + H+ (R00713, EC 1.2.1.24). Catalysed by succinate-semialdehyde dehydrogenase: Ssadh (143190556).

Further reactions
  Acetoacetate <=> Acetoacetyl-CoA. Succinyl-CoA + Acetoacetate <=> Succinate + Acetoacetyl-CoA (R00410, EC 2.8.3.5). Catalysed by 3-oxoacid CoA-transferase: SCOT (143199685).
  Butanoyl-CoA => Crotonoyl-CoA. Butanoyl-CoA + FAD <=> FADH2 + Crotonoyl-CoA (R01175, EC 1.3.8.1). Catalysed by butyryl-CoA dehydrogenase: Arc42 (143193251), 143206510.
  Crotonoyl-CoA <=> (S)-3-Hydroxybutanoyl-CoA. (S)-3-Hydroxybutanoyl-CoA <=> Crotonoyl-CoA + H2O (R03026, EC 4.2.1.17). Catalysed by enoyl-CoA hydratase: Echs1 (143206920); enoyl-CoA hydratase / long-chain 3-hydroxyacyl-CoA dehydrogenase: Mtpalpha (143202111).
  (S)-3-Hydroxybutanoyl-CoA <=> Acetoacetyl-CoA. (S)-3-Hydroxybutanoyl-CoA + NAD+ <=> Acetoacetyl-CoA + NADH + H+ (R01975, EC 1.1.1.35). Catalysed by 3-hydroxyacyl-CoA dehydrogenase: 143206917.
  2-Oxoglutarate => 2-Hydroxyglutarate. 2-Hydroxyglutarate + FAD <=> 2-Oxoglutarate + FADH2 (R03534, EC 1.1.99.2). Catalysed by 2-hydroxyglutarate dehydrogenase: 143204471, L2HGDH (143205293).
